A KEGG organism pathway
Organism: Kluyvera genomosp. 3 (Prokaryotes > Bacteria > Enterobacteria > Kluyvera)
Derived from the reference map by orthology, which does not show that the pathway is active here.
Only part of this genome's gene assignments is listed here.

[Reaction sequence 1]
1. L-Glutamate => gamma-L-Glutamyl-L-cysteine. ATP + L-Glutamate + L-Cysteine <=> ADP + Orthophosphate + gamma-L-Glutamyl-L-cysteine (R00894, EC 6.3.2.2). Catalysed by glutamate---cysteine ligase: gshA (GY169_05330).
2. gamma-L-Glutamyl-L-cysteine => Glutathione. ATP + gamma-L-Glutamyl-L-cysteine + Glycine <=> ADP + Orthophosphate + Glutathione (R00497, EC 6.3.2.3). Catalysed by glutathione synthase: gshB (GY169_04060).

[Further reactions]
* 5-Oxoproline => L-Glutamate. ATP + 5-Oxoproline + 2 H2O <=> ADP + Orthophosphate + L-Glutamate (R00251, EC 3.5.2.9). Catalysed by 5-oxoprolinase (ATP-hydrolysing) subunit A: pxpA (GY169_06120); 5-oxoprolinase (ATP-hydrolysing) subunit B: pxpB (GY169_06110); 5-oxoprolinase (ATP-hydrolysing) subunit C: GY169_06115.
* NADPH + Glutathione disulfide => NADP+ + Glutathione. 2 Glutathione + NADP+ <=> Glutathione disulfide + NADPH + H+ (R00115, EC 1.8.1.7). Catalysed by glutathione reductase (NADPH): gorA (GY169_01735).
* Glutathione => Glutathione disulfide. Hydrogen peroxide + 2 Glutathione <=> Glutathione disulfide + 2 H2O (R00274, EC 1.11.1.9). Catalysed by glutathione peroxidase: GY169_07375, GY169_10765.
* Glutathione => Cys-Gly + L-Glutamate. Glutathione + H2O <=> Cys-Gly + L-Glutamate (R00494, EC 3.4.19.13). Catalysed by gamma-glutamyltranspeptidase / glutathione hydrolase: ggt (GY169_01960).
* Cys-Gly => Glycine + L-Cysteine. Cys-Gly + H2O <=> L-Cysteine + Glycine (R00899, EC 3.4.11.1, 3.4.11.2, 3.4.11.23, 3.4.13.-). Catalysed by leucyl aminopeptidase: GY169_06265, pepA (GY169_20855); aminopeptidase N: pepN (GY169_15585); dipeptidase D: pepD (GY169_18800); PepB aminopeptidase: pepB (GY169_06030).
* Glutathione + L-Amino acid => (5-L-Glutamyl)-L-amino acid + Cys-Gly. Glutathione + L-Amino acid <=> Cys-Gly + (5-L-Glutamyl)-L-amino acid (R01262, EC 2.3.2.2). Catalysed by gamma-glutamyltranspeptidase / glutathione hydrolase: ggt.
* Spermidine + Glutathione => Glutathionylspermidine. ATP + Glutathione + Spermidine <=> ADP + Orthophosphate + Glutathionylspermidine (R01917, EC 6.3.1.8). Catalysed by glutathionylspermidine amidase/synthetase: gss (GY169_03850).
* Glutathionylspermidine => Spermidine + Glutathione. Glutathionylspermidine + H2O <=> Glutathione + Spermidine (R01918, EC 3.5.1.78). Catalysed by glutathionylspermidine amidase/synthetase: gss.
* RX + Glutathione => R-S-Glutathione. RX + Glutathione <=> Halide + R-S-Glutathione (R03522, EC 2.5.1.18). Catalysed by glutathione S-transferase: yfcF (GY169_07095), gstA (GY169_12535), GY169_16125.
* R-S-Glutathione => R-S-Cysteinylglycine + L-Glutamate. R-S-Glutathione + H2O <=> R-S-Cysteinylglycine + L-Glutamate (R03916, EC 2.3.2.2). Catalysed by gamma-glutamyltranspeptidase / glutathione hydrolase: ggt.
* R-S-Cysteinylglycine => S-Substituted L-cysteine + Glycine. R-S-Cysteinylglycine + H2O <=> S-Substituted L-cysteine + Glycine (R04951, EC 3.4.11.1, 3.4.11.2, 3.4.11.23, 3.4.13.-). Catalysed by leucyl aminopeptidase: GY169_06265, pepA; aminopeptidase N: pepN; dipeptidase D: pepD; PepB aminopeptidase: pepB.
* Glutathione <=> Cys-Gly + 5-Oxoproline (R11861, EC 4.3.2.7). Catalysed by glutathione-specific gamma-glutamylcyclotransferase: GY169_10535.
* NADP+ => NADPH. Isocitrate + NADP+ <=> 2-Oxoglutarate + CO2 + NADPH + H+ (R00267, EC 1.1.1.42). Catalysed by isocitrate dehydrogenase: icd (GY169_14370).
* NADP+ => NADPH. 6-Phospho-D-gluconate + NADP+ <=> D-Ribulose 5-phosphate + CO2 + NADPH + H+ (R01528, EC 1.1.1.44). Catalysed by 6-phosphogluconate dehydrogenase: gndA (GY169_08445).
* NADP+ => NADPH. beta-D-Glucose 6-phosphate + NADP+ <=> D-Glucono-1,5-lactone 6-phosphate + NADPH + H+ (R02736, EC 1.1.1.363, 1.1.1.49). Catalysed by glucose-6-phosphate 1-dehydrogenase: zwf (GY169_09455).
* L-Ornithine => Putrescine. L-Ornithine <=> Putrescine + CO2 (R00670, EC 4.1.1.17). Catalysed by ornithine decarboxylase: GY169_03960, speF (GY169_16830).

This pathway is Glutathione metabolism - Kluyvera genomosp. 3.
KEGG pathway kgn00480
Class: Metabolism > Metabolism of other amino acids

[Modules complete in this genome]
* Glutathione biosynthesis, glutamate => glutathione (M00118)
